Tartrate degradation in Candidatus Afipia apatlaquensis

Class: Carbohydrate acid metabolism. Proteins placed by automatic annotation (unreviewed entries).

Sub-pathway: 2-hydroxy-3-oxosuccinate from L-tartrate
Step 1 of 1: tartrate dehydrogenase (EC 1.1.1.93); tartrate decarboxylase (EC 4.1.1.73); D-malate dehydrogenase (decarboxylating) (EC 1.1.1.83). Genes: G4V63_31840 (A0A7C9VR25)
  tartrate + NAD(+) = 2-hydroxy-3-oxosuccinate + NADH + H(+) [RHEA:18853]
  (2R,3R)-tartrate + H(+) = (R)-glycerate + CO2 [RHEA:13317]
  (R)-malate + NAD(+) = pyruvate + CO2 + NADH [RHEA:18365]
  (2R,3R)-tartrate + NAD(+) = 2-hydroxy-3-oxosuccinate + NADH + H(+) [RHEA:15209]
  (2R,3S)-tartrate + NAD(+) = 2-hydroxy-3-oxosuccinate + NADH + H(+) [RHEA:16457]
Step 1 of 1: tartrate dehydrogenase (EC 1.1.1.93); D-malate dehydrogenase (decarboxylating) (EC 1.1.1.83); tartrate decarboxylase (EC 4.1.1.73). Genes: G4V63_10615 (A0A7C9VM82)
  tartrate + NAD(+) = 2-hydroxy-3-oxosuccinate + NADH + H(+) [RHEA:18853]
  (2R,3S)-tartrate + NAD(+) = 2-hydroxy-3-oxosuccinate + NADH + H(+) [RHEA:16457]
  (2R,3R)-tartrate + NAD(+) = 2-hydroxy-3-oxosuccinate + NADH + H(+) [RHEA:15209]
  (R)-malate + NAD(+) = pyruvate + CO2 + NADH [RHEA:18365]
  (2R,3R)-tartrate + H(+) = (R)-glycerate + CO2 [RHEA:13317]
